Organism: Myroides albus. Proteins placed by automatic annotation (unreviewed entries).

Sub-pathway: XMP from xanthine
Step 1 of 1: xanthine phosphoribosyltransferase (EC 2.4.2.22). Genes: xpt (GJV76_14700, A0A6I3LTQ6)
  XMP + diphosphate = xanthine + 5-phospho-alpha-D-ribose 1-diphosphate [RHEA:10800]

Pathway: XMP biosynthesis via salvage pathway (purine metabolism) in Myroides albus.
